Styrene degradation - Flavobacterium acetivorans
KEGG pathway fav00643
Organism: Flavobacterium acetivorans (Prokaryotes > Bacteria > Bacteroidota > Flavobacterium)
The steps and any description are KEGG's general ones. This genome's genes are matched to them by orthology.
Only part of this genome's gene assignments is listed here.
Class: Metabolism > Xenobiotics biodegradation and metabolism

[Reactions]
4-Fumarylacetoacetate => Fumarate + Acetoacetate. Acetoacetate + Fumarate <=> 4-Fumarylacetoacetate + H2O (R01364, EC 3.7.1.2). Catalysed by fumarylacetoacetase: fahA (LNP19_10270).
